AGORA2 Anaeroplasma bactoclasticum ATCC 27112: Vitamin B12 metabolism
Organism: Anaeroplasma bactoclasticum ATCC 27112
6 reactions.

reaction | equation | compartment | EC | gene rule | PMID
CBIAT: Cobinamide adenyltransferase | ATP + Cobinamide + H+ <=> Adenosyl cobinamide + triphosphate(5-) | cytosol | 2.5.1.17 | - | -
ADOCBIK: Adenosyl cobinamide kinase | Adenosyl cobinamide + ATP => Adenosyl cobinamide phosphate + ADP + H+ | cytosol | 2.7.1.156 | - | -
ACBIPGT: Adenosyl cobinamide phosphate guanyltransferase | Adenosyl cobinamide phosphate + GTP + H+ => Adenosine-GDP-cobinamide + Diphosphate | cytosol | 2.7.1.156 | - | -
ADOCBLS: Adenosylcobalamin 5-phosphate synthase | Adenosine-GDP-cobinamide + N1-(alpha-D-ribosyl)-5,6-dimethylbenzimidazole => Adenosylcobalamin + GMP + H+ | cytosol | 3.1.3.73 | - | -
CPPPGO2: Oxygen Independent coproporphyrinogen-III oxidase | 2 S-Adenosyl-L-methionine + Coproporphyrinogen III => 2 CO2 + 2 5-Deoxyadenosine + 2 L-methionine + Protoporphyrinogen IX | cytosol | 1.3.99.22 | - | -
RZ5PP: alpha-ribazole 5-phosphate phosphatase | N1-(5-Phospho-alpha-D-ribosyl)-5,6-dimethylbenzimidazole + H2O => phosphate + N1-(alpha-D-ribosyl)-5,6-dimethylbenzimidazole | cytosol | 3.1.3.- | - | -